RNA biosynthesis > RNA polymerase II-dependent transcription > transcription elongation > SPT6-IWS1 transcription elongation complex > component IWS1
Carpinus fangiana, MapMan bin assignment (PLAZA 5.0)

Identifier: 15.3.5.4.2
Parent bin: RNA biosynthesis > RNA polymerase II-dependent transcription > transcription elongation > SPT6-IWS1 transcription elongation complex

Genes assigned to this bin (3):
- Cfa012531
- Cfa025681
- Cfa012530
